Lipoprotein biosynthesis (diacylglyceryl transfer) in Jannaschia aquimarina

Class: Protein modification. Proteins placed by automatic annotation (unreviewed entries).

Member: phosphatidylglycerol--prolipoprotein diacylglyceryl transferase (EC 2.5.1.145). Genes: lgt (jaqu_16250, A0A0D1D9T7)
  L-cysteinyl-[prolipoprotein] + a 1,2-diacyl-sn-glycero-3-phospho-(1'-sn-glycerol) = an S-1,2-diacyl-sn-glyceryl-L-cysteinyl-[prolipoprotein] + sn-glycerol 1-phosphate + H(+) [RHEA:56712]
